# Novobiocin biosynthesis - Treponema rectale
KEGG pathway trc00401
Organism: Treponema rectale (Prokaryotes > Bacteria > Spirochaetota > Treponema)
Projected from a reference pathway through KEGG orthologs, so not all of it need apply to this organism.
Class: Metabolism > Biosynthesis of other secondary metabolites

Reactions
L-Tyrosine <=> 3-(4-Hydroxyphenyl)pyruvate. L-Tyrosine + 2-Oxoglutarate <=> 3-(4-Hydroxyphenyl)pyruvate + L-Glutamate (R00734, EC 2.6.1.1, 2.6.1.9). Catalysed by histidinol-phosphate aminotransferase: DYE49_10575; aspartate aminotransferase: DYE49_05575.
Prephenate => 3-(4-Hydroxyphenyl)pyruvate. Prephenate + NAD+ <=> 3-(4-Hydroxyphenyl)pyruvate + CO2 + NADH + H+ (R01728, EC 1.3.1.12). Catalysed by prephenate dehydrogenase: DYE49_07210.
